Pantothenate and CoA biosynthesis - Leptogranulimonas caecicola
KEGG pathway lcal00770
Organism: Leptogranulimonas caecicola (Prokaryotes > Bacteria > Actinomycetota > Leptogranulimonas)
Projected from a reference pathway through KEGG orthologs, so not all of it need apply to this organism.
Class: Metabolism > Metabolism of cofactors and vitamins

Reactions
- D-4'-Phosphopantothenate => (R)-4'-Phosphopantothenoyl-L-cysteine. CTP + D-4'-Phosphopantothenate + L-Cysteine <=> CMP + Diphosphate + (R)-4'-Phosphopantothenoyl-L-cysteine (R04231, EC 6.3.2.5). Catalysed by phosphopantothenoylcysteine decarboxylase / phosphopantothenate---cysteine ligase: coaBC (ATTO_07140).
- (R)-4'-Phosphopantothenoyl-L-cysteine => Pantetheine 4'-phosphate. (R)-4'-Phosphopantothenoyl-L-cysteine <=> Pantetheine 4'-phosphate + CO2 (R03269, EC 4.1.1.36). Catalysed by phosphopantothenoylcysteine decarboxylase / phosphopantothenate---cysteine ligase: coaBC.
- Pantetheine 4'-phosphate <=> Dephospho-CoA. ATP + Pantetheine 4'-phosphate <=> Diphosphate + Dephospho-CoA (R03035, EC 2.7.7.3). Catalysed by pantetheine-phosphate adenylyltransferase: coaD (ATTO_07370).
- L-Valine <=> 3-Methyl-2-oxobutanoic acid. L-Valine + 2-Oxoglutarate <=> 3-Methyl-2-oxobutanoic acid + L-Glutamate (R01214, EC 2.6.1.42). Catalysed by branched-chain amino acid aminotransferase: ilvE (ATTO_14150).
- Pantothenate => D-4'-Phosphopantothenate. ATP + Pantothenate <=> ADP + D-4'-Phosphopantothenate (R03018, EC 2.7.1.33). Catalysed by type III pantothenate kinase: coaX (ATTO_01850).
- 3-Aminopropanal => beta-Alanine. 3-Aminopropanal + NAD+ + H2O <=> beta-Alanine + NADH + H+ (R00904, EC 1.2.1.3). Catalysed by aldehyde dehydrogenase (NAD+): ATTO_16330.
- Pantetheine => Pantetheine 4'-phosphate. ATP + Pantetheine <=> ADP + Pantetheine 4'-phosphate (R02971, EC 2.7.1.33). Catalysed by type III pantothenate kinase: coaX.
- N-((R)-Pantothenoyl)-L-cysteine => (R)-4'-Phosphopantothenoyl-L-cysteine. ATP + N-((R)-Pantothenoyl)-L-cysteine <=> ADP + (R)-4'-Phosphopantothenoyl-L-cysteine (R04391, EC 2.7.1.33). Catalysed by type III pantothenate kinase: coaX.
